Pyridoxine 5'-phosphate biosynthesis in Corynebacterium yudongzhengii

Class: Cofactor biosynthesis. Proteins placed by automatic annotation (unreviewed entries).

Sub-pathway: pyridoxine 5'-phosphate from D-erythrose 4-phosphate
Step 3 of 5: phosphoserine transaminase (EC 2.6.1.52). Genes: serC (DF222_04100, A0A2U1T7Q2)
  O-phospho-L-serine + 2-oxoglutarate = 3-phosphooxypyruvate + L-glutamate [RHEA:14329]
  4-(phosphooxy)-L-threonine + 2-oxoglutarate = (R)-3-hydroxy-2-oxo-4-phosphooxybutanoate + L-glutamate [RHEA:16573]
